Pyruvate oxidation in Candidatus Chazhemtobacterium aquaticus

Genome GCF_009936135.1 (Other_Bacteria); 3 of 10 orthologous groups present.

- PorA, Pyruvate:ferredoxin oxidoreductase or related 2-oxoacid:ferredoxin oxidoreductase, alpha subunit (COG0674; EC 1.2.7.1): MICH65_RS03215 (WP_161931974.1, 562 aa)
- PorB, Pyruvate:ferredoxin oxidoreductase or related 2-oxoacid:ferredoxin oxidoreductase, beta subunit (COG1013; EC 1.2.7.1): MICH65_RS03210 (WP_161931973.1, 280 aa)
- PorG, Pyruvate:ferredoxin oxidoreductase or related 2-oxoacid:ferredoxin oxidoreductase, gamma subunit (COG1014; EC 1.2.7.1): MICH65_RS03215 (WP_161931974.1, 562 aa)
Not found in this genome: AcoB (COG0022), AceF (COG0508), AcoA (COG1071), PorD (COG1144), PflD (COG1882), AceE (COG2609), PDC1 (COG3961)
